Tyrosine, Tryptophan, and Phenylalanine Metabolism in Pseudoalteromonas atlantica T6c
Subsystem of EMBL GEMs Pseudoalteromonas atlantica T6c, a genome-scale metabolic model of Pseudoalteromonas atlantica T6c. It holds 19 reactions and 17 genes.
The model file names no subsystems; reactions are grouped by the subsystem or pathway that their identifiers have in BiGG, VMH, KEGG or MetaCyc, so a group may be only a fragment of its pathway.

- D-Erythrose 4-phosphate + H2O + Phosphoenolpyruvate -> 2-Dehydro-3-deoxy-D-arabino-heptonate 7-phosphate + Phosphate in the cytosol. 3-deoxy-D-arabino-heptulosonate 7-phosphate synthetase (EC 2.5.1.54), encoded by WP_006994631.1 or WP_011574532.1.
- 2-Dehydro-3-deoxy-D-arabino-heptonate 7-phosphate -> 3-Dehydroquinate + Phosphate in the cytosol. 3-dehydroquinate synthase (EC 4.2.3.4), encoded by WP_011573556.1.
- 3-Dehydroquinate -> 3-Dehydroshikimate + H2O in the cytosol. 3-dehydroquinate dehydratase, irreversible (EC 4.2.1.10), encoded by WP_011573029.1.
- 3-Dehydroshikimate + H+ + NADPH <-> NADP+ + Shikimate in the cytosol. Shikimate dehydrogenase (EC 1.1.1.282), encoded by WP_011572978.1.
- ATP + Shikimate -> ADP + H+ + Shikimate 5-phosphate in the cytosol. Shikimate kinase (EC 2.7.1.71), encoded by WP_006990745.1.
- Phosphoenolpyruvate + Shikimate 5-phosphate <-> 5-O-(1-Carboxyvinyl)-3-phosphoshikimate + Phosphate in the cytosol. 3-phosphoshikimate 1-carboxyvinyltransferase (EC 2.5.1.19), encoded by WP_011575255.1.
- 5-O-(1-Carboxyvinyl)-3-phosphoshikimate -> Chorismate + Phosphate in the cytosol. Chorismate synthase (EC 4.2.3.5), encoded by WP_011574379.1.
- Chorismate + L-Glutamine -> Anthranilate + L-Glutamate + H+ + Pyruvate in the cytosol. Anthranilate synthase (EC 4.1.3.27), encoded by WP_011575596.1 and WP_011575598.1.
- Anthranilate + 5-Phospho-alpha-D-ribose 1-diphosphate -> Diphosphate + N-(5-Phospho-D-ribosyl)anthranilate in the cytosol. Anthranilate phosphoribosyltransferase (EC 2.4.2.18), encoded by WP_011575312.1 or WP_011575598.1.
- N-(5-Phospho-D-ribosyl)anthranilate -> 1-(2-Carboxyphenylamino)-1-deoxy-D-ribulose 5-phosphate in the cytosol. Phosphoribosylanthranilate isomerase (irreversible) (EC 5.3.1.24), encoded by WP_011575599.1.
- 1-(2-Carboxyphenylamino)-1-deoxy-D-ribulose 5-phosphate + H+ -> C'-(3-Indolyl)-glycerol 3-phosphate + CO2 + H2O in the cytosol. Indole-3-glycerol-phosphate synthase (EC 4.1.1.48), encoded by WP_011575599.1.
- C'-(3-Indolyl)-glycerol 3-phosphate + L-Serine -> Glyceraldehyde 3-phosphate + H2O + L-Tryptophan in the cytosol. Tryptophan synthase (indoleglycerol phosphate) (EC 4.2.1.20), encoded by WP_011575600.1 and WP_011575601.1.
- C'-(3-Indolyl)-glycerol 3-phosphate -> Glyceraldehyde 3-phosphate + Indole in the cytosol. Tryptophan synthase (indoleglycerol phosphate) (EC 4.2.1.20), encoded by WP_011575600.1 and WP_011575601.1.
- Indole + L-Serine -> H2O + L-Tryptophan in the cytosol. Tryptophan synthase (indole) (EC 4.2.1.20), encoded by WP_011575600.1 and WP_011575601.1.
- 2-Oxoglutarate + L-Phenylalanine <-> L-Glutamate + Phenylpyruvate in the cytosol. Phenylalanine transaminase (EC 2.6.1.9), encoded by WP_011576714.1.
- 2-Oxoglutarate + L-Tyrosine <-> 3-(4-Hydroxyphenyl)pyruvate + L-Glutamate in the cytosol. Tyrosine transaminase (EC 2.6.1.1, 2.6.1.5, 2.6.1.57), encoded by WP_011576714.1.
- Chorismate -> Prephenate in the cytosol. Chorismate mutase (EC 5.4.99.5), encoded by WP_011574420.1 or WP_011574422.1.
- NAD+ + Prephenate -> 3-(4-Hydroxyphenyl)pyruvate + CO2 + NADH in the cytosol. Prephenate dehydrogenase (EC 1.3.1.12), encoded by WP_011574420.1.
- H+ + Prephenate -> CO2 + H2O + Phenylpyruvate in the cytosol. Prephenate dehydratase (EC 4.2.1.91), encoded by WP_011574422.1.

Genes: WP_011575312.1, WP_011575598.1, WP_011575596.1, WP_011574420.1, WP_011574422.1, WP_011574379.1, WP_006994631.1, WP_011574532.1, WP_011573556.1, WP_011573029.1, WP_011575599.1, WP_011576714.1, WP_011575255.1, WP_011572978.1, WP_006990745.1, WP_011575600.1, WP_011575601.1